Organism: Oropetium thomaeum
Source: MapMan bin assignment (PLAZA 5.0)

Genes assigned to this bin (1):
- Ot_Chr3_gn34212

MapMan bin: Vesicle trafficking > ER export trafficking > vesicle tethering > TRAPP-I tethering complex > component TRAPPC1/BET5
Identifier: 22.1.3.1.1
Parent bin: Vesicle trafficking > ER export trafficking > vesicle tethering > TRAPP-I tethering complex
